Organism: Labilithrix luteola DSM 27648, genome GCF_001263205.1 (Myxococcota); 1 of 14 orthologous groups of one pathway present.

- ArlK, Pre-archaellin peptidase ArlK/FlaK/PibD, includes N-terminal A24 peptidase domain (COG6082): AKJ09_RS05065 (WP_146646048.1, 182 aa)
Not found in this genome: ArlA (COG1681), ArlJ (COG1955), ArlH (COG2874), ArlD (COG3351), ArlC (COG3352), ArlF (COG3353), ArlG (COG3354), AbfR1 (COG3355), ArnR (COG4742), ArlX (COG6090), CheF (COG2469), EarA (COG3373), TbsP (COG6084)

Pathway or system: Archaella.
